# Oxidative phosphorylation - Thermoleptolyngbya sichuanensis
KEGG pathway theu00190
Organism: Thermoleptolyngbya sichuanensis (Prokaryotes > Bacteria > Cyanobacteriota > Thermoleptolyngbya)
The steps and any description are KEGG's general ones. This genome's genes are matched to them by orthology.
Class: Metabolism > Energy metabolism

Reactions
* Succinate + Quinone => Fumarate + Hydroquinone. Quinone + Succinate <=> Hydroquinone + Fumarate (R02164, EC 1.3.5.1). Catalysed by succinate dehydrogenase flavoprotein subunit: HPC62_08580; succinate dehydrogenase iron-sulfur subunit: HPC62_22935; succinate dehydrogenase cytochrome b subunit: HPC62_02190.
* Ubiquinone + NADH + H+ => Ubiquinol + NAD+. Ubiquinone + NADH + H+ + 4 H+ <=> Ubiquinol + NAD+ + 4 H+ (R11945, EC 7.1.1.2). Catalysed by NAD(P)H-quinone oxidoreductase subunit 1: nuoH (HPC62_07270); NAD(P)H-quinone oxidoreductase subunit 2: HPC62_13170; NAD(P)H-quinone oxidoreductase subunit 3: ndhC (HPC62_12275); NAD(P)H-quinone oxidoreductase subunit 4: HPC62_02260, HPC62_18460, HPC62_18970, HPC62_21175, ndhD1 (HPC62_22090); NAD(P)H-quinone oxidoreductase subunit 4L: nuoK (HPC62_07255); NAD(P)H-quinone oxidoreductase subunit 5: HPC62_18455, HPC62_18975, HPC62_22085; NAD(P)H-quinone oxidoreductase subunit 6: HPC62_07260; NAD(P)H-quinone oxidoreductase subunit H: HPC62_05440; NAD(P)H-quinone oxidoreductase subunit I: ndhI (HPC62_07265); NAD(P)H-quinone oxidoreductase subunit J: HPC62_12265; NAD(P)H-quinone oxidoreductase subunit K: nuoB (HPC62_12270); NAD(P)H-quinone oxidoreductase subunit L: ndhL (HPC62_01770); NAD(P)H-quinone oxidoreductase subunit M: ndhM (HPC62_08170); NAD(P)H-quinone oxidoreductase subunit N: ndhN (HPC62_16905).

Other genes on the map
* HPC62_03055: NAD(P)/FAD-dependent oxidoreductase [K03885; EC 1.6.5.9]
* HPC62_15590: NAD(P)/FAD-dependent oxidoreductase [K03885; EC 1.6.5.9]
* HPC62_08150: protoheme IX farnesyltransferase [K02257; EC 2.5.1.141]
* HPC62_06240: heme-copper oxidase subunit III [K02276; EC 7.1.1.9]
* HPC62_15615: heme-copper oxidase subunit III [K02276; EC 7.1.1.9]
* ctaD (HPC62_06245): cytochrome c oxidase subunit I [K02274; EC 7.1.1.9]
* ctaD (HPC62_15610): cytochrome c oxidase subunit I [K02274; EC 7.1.1.9]
* HPC62_06250: cytochrome c oxidase subunit II [K02275; EC 7.1.1.9]
* HPC62_15605: cytochrome c oxidase subunit II [K02275; EC 7.1.1.9]
* HPC62_08155: heme A synthase [K02259; EC 1.17.99.9]
* HPC62_11530: cytochrome ubiquinol oxidase subunit I [K00425; EC 7.1.1.7]
* cydB (HPC62_11525): cytochrome d ubiquinol oxidase subunit II [K00426; EC 7.1.1.7]
* atpA (HPC62_08590): F0F1 ATP synthase subunit alpha [K02111; EC 7.1.2.2, 7.2.2.1]
* atpD (HPC62_12865): F0F1 ATP synthase subunit beta [K02112; EC 7.1.2.2, 7.2.2.1]
* HPC62_08585: F0F1 ATP synthase subunit gamma [K02115]
* HPC62_08595: F0F1 ATP synthase subunit delta [K02113]
* HPC62_12870: F0F1 ATP synthase subunit epsilon [K02114]
* HPC62_08615: F0F1 ATP synthase subunit A [K02108]
* HPC62_08600: F0F1 ATP synthase subunit B [K02109]
* HPC62_08605: F0F1 ATP synthase subunit B' [K02109]
* atpE (HPC62_08610): ATP synthase F0 subunit C [K02110]
* HPC62_01870: inorganic diphosphatase [K01507; EC 3.6.1.1]
* ppk1 (HPC62_16440): polyphosphate kinase 1 [K00937; EC 2.7.4.1]
* ppk1 (HPC62_20705): polyphosphate kinase 1 [K00937; EC 2.7.4.1]
* ppk2 (HPC62_10305): polyphosphate kinase 2 [K22468; EC 2.7.4.34]

Modules complete in this genome
* NAD(P)H:quinone oxidoreductase, chloroplasts and cyanobacteria (M00145)
* Cytochrome c oxidase, prokaryotes (M00155)
* F-type ATPase, prokaryotes and chloroplasts (M00157)
